Propanoyl-CoA degradation in Pacificitalea manganoxidans

Class: Metabolic intermediate metabolism. Proteins placed by automatic annotation (unreviewed entries).

Sub-pathway: succinyl-CoA from propanoyl-CoA
Step 1 of 3: propionyl-CoA carboxylase (EC 6.4.1.3). Genes: CBW24_11705 (A0A291M123)
  propanoyl-CoA + hydrogencarbonate + ATP = (S)-methylmalonyl-CoA + ADP + phosphate + H(+) [RHEA:23720]
